UMP biosynthesis via salvage pathway in Microvirga flocculans

Class: Pyrimidine metabolism. Proteins placed by automatic annotation (unreviewed entries).

Sub-pathway: UMP from uracil
Step 1 of 1: uracil phosphoribosyltransferase (EC 2.4.2.9). Genes: upp (GGR34_002183, A0A7W6N8K4)
  UMP + diphosphate = 5-phospho-alpha-D-ribose 1-diphosphate + uracil [RHEA:13017]
